Pyruvate fermentation in Streptomyces coryli

Class: Fermentation. Proteins placed by automatic annotation (unreviewed entries).

Sub-pathway: formate from pyruvate
Step 1 of 1: formate C-acetyltransferase (EC 2.3.1.54). Genes: pflB (G5C51_04160, A0A6G4TU76)
  formate + acetyl-CoA = pyruvate + CoA [RHEA:11844]
